One subsystem of AGORA2 Bacteroides fragilis str DS 208, a genome-scale metabolic model of Bacteroides fragilis str DS 208, version 2.01: 9 reactions and 7 genes.

reaction | equation | compartment | EC | gene rule | PMID
anthranilate synthase | chorismate + L-glutamine -> anthranilate + L-glutamate + proton + Pyruvate | cytosol | 4.1.3.27 | M072_RS09100 and M072_RS09105 | -
anthranilate phosphoribosyltransferase | anthranilate + 5-Phospho-alpha-D-ribose 1-diphosphate -> Diphosphate + N-(5-Phospho-D-ribosyl)anthranilate | cytosol | 2.4.2.18 | M072_RS09095 | -
phosphoribosylanthranilate isomerase | N-(5-Phospho-D-ribosyl)anthranilate <-> 1-(2-Carboxyphenylamino)-1-deoxy-D-ribulose 5-phosphate | cytosol | 5.3.1.24 | M072_RS09085 | -
indole-3-glycerol-phosphate synthase | 1-(2-Carboxyphenylamino)-1-deoxy-D-ribulose 5-phosphate + proton -> C-(3-Indolyl)-glycerol 3-phosphate + Carbon dioxide + Water | cytosol | 4.1.1.48 | M072_RS09090 | -
tryptophan synthase (indoleglycerol phosphate) | C-(3-Indolyl)-glycerol 3-phosphate + L-serine -> Glyceraldehyde 3-phosphate + Water + L-tryptophan | cytosol | 4.2.1.20 | M072_RS09110 and M072_RS09080 | -
(1S,2R)-1-C-(indol-3-yl)glycerol 3-phosphate | C-(3-Indolyl)-glycerol 3-phosphate <-> Glyceraldehyde 3-phosphate + Indole | cytosol | 4.2.1.20 | M072_RS09110 and M072_RS09080 | -
tryptophan synthase (indole) | Indole + L-serine -> Water + L-tryptophan | cytosol | 4.2.1.122, 4.2.1.20 | M072_RS09080 and M072_RS09110 | -
TRPAS2i | Water + L-tryptophan -> Indole + Ammonium + Pyruvate | cytosol | - | - | -
anthranilate synthase 2 | chorismate + Ammonium -> anthranilate + Water + proton + Pyruvate | cytosol | 4.1.3.27 | M072_RS09105 and M072_RS09100 | -

Subsystem: Tryptophan metabolism